Lysine metabolism in Streptococcus thermophilus ND03
Subsystem of AGORA2 Streptococcus thermophilus ND03, a genome-scale metabolic model of Streptococcus thermophilus ND03, version 2.01. It holds 9 reactions and 11 genes.

reaction | equation | compartment | EC | gene rule | PMID
ACCOALYS2: Lysine biosynthesis AAA pathway 2/AcetylCoA to Lysine | N2-Acetyl-L-aminoadipyl-delta-phosphate + Nicotinamide adenine dinucleotide phosphate - reduced => N2-Acetyl-L-aminoadipate semialdehyde + Nicotinamide adenine dinucleotide phosphate + hydrogenphosphate | cytosol | - | STND_RS06220 or WP_014608459.1 | -
CELYSOR: N2-(D-1-carboxylethyl)-L-lysine:NADP+ oxidoreductase (L-lysine-forming) | Water + Lysopine + Nicotinamide adenine dinucleotide phosphate <=> proton + L-lysine + Nicotinamide adenine dinucleotide phosphate - reduced + Pyruvate | cytosol | - | STND_RS08795 or proC | -
4HTHDS: 4-hydroxy-tetrahydrodipicolinate synthase | L-Aspartate 4-semialdehyde + Pyruvate <=> 4-hydroxy-tetrahydrodipicolinate + Water + proton | cytosol | - | 767463.3.1325.peg | -
4HTHDR: 4-hydroxy-tetrahydrodipicolinate reductase | 4-hydroxy-tetrahydrodipicolinate + proton + Nicotinamide adenine dinucleotide - reduced <=> Water + Nicotinamide adenine dinucleotide + 2,3,4,5-Tetrahydrodipicolinate | cytosol | - | 767463.3.453.peg | -
26DAPLLATi: L,L-diaminopimelate aminotransferase (irreversible) | L-glutamate + Water + proton + 2,3,4,5-Tetrahydrodipicolinate => LL-2,6-Diaminoheptanedioate + 2-Oxoglutarate | cytosol | - | 767463.3.1876.peg | -
ACEDIPIT: Acetyl-L,L-diaminopimelate aminotransferase | 2-Oxoglutarate + N6-Acetyl-LL-2,6-diaminoheptanedioate <=> N Acetyl L 2 amino 6 oxopimelate + L-glutamate | cytosol | 2.6.1.- | 767463.3.1875.peg | -
L2A6OD2s: 2,3,4,5-Tetrahydrodipicolinate conversion to L-2-Amino-6-oxopimelate (spontaneous) | Water + proton + 2,3,4,5-Tetrahydrodipicolinate => L-2-Amino-6-oxopimelate | cytosol | - | - | -
DAPDAi: N-acetyl-L,L-diaminopimelate deacetylase irreversible | Water + N6-Acetyl-LL-2,6-diaminoheptanedioate => LL-2,6-Diaminoheptanedioate + Acetate | cytosol | - | STND_RS08725 | -
DAPDC: diaminopimelate decarboxylase | meso-2,6-Diaminoheptanedioate + proton => Carbon dioxide + L-lysine | cytosol | 4.1.1.20 | H0506_RS01395 or STND_RS01395 | -